Glycolysis / Gluconeogenesis - Ooceraea biroi (clonal raider ant)
KEGG pathway obo00010
Organism: Ooceraea biroi (clonal raider ant) (Eukaryotes > Animals > Insects > Hymenoptera)
The steps and any description are KEGG's general ones. This genome's genes are matched to them by orthology.
Class: Metabolism > Carbohydrate metabolism

[Glycolysis (Embden-Meyerhof pathway), glucose => pyruvate (module M00001, complete in this genome)]
1. alpha-D-Glucose => alpha-D-Glucose 6-phosphate. ATP + alpha-D-Glucose <=> ADP + alpha-D-Glucose 6-phosphate (R01786, EC 2.7.1.1). Catalysed by hexokinase: 105275433, Hex-A (105281065). Alternatively: alpha-D-Glucose + ADP <=> alpha-D-Glucose 6-phosphate + AMP (R09085, EC 2.7.1.147). Catalysed by ADP-dependent glucokinase: 105280856.
2. alpha-D-Glucose 6-phosphate <=> D-Fructose 6-phosphate (R13199, EC 5.3.1.9). Catalysed by glucose-6-phosphate isomerase: Pgi (105286007).
3. D-Fructose 6-phosphate => D-Fructose 1,6-bisphosphate. ATP + D-Fructose 6-phosphate <=> ADP + D-Fructose 1,6-bisphosphate (R00756, EC 2.7.1.11). Catalysed by 6-phosphofructokinase 1: Pfk (105276531).
4. D-Fructose 1,6-bisphosphate <=> Glycerone phosphate + D-Glyceraldehyde 3-phosphate (R01068, EC 4.1.2.13). Catalysed by fructose-bisphosphate aldolase, class I: Ald1 (105274802), 105274803.
5. Glycerone phosphate <=> D-Glyceraldehyde 3-phosphate. D-Glyceraldehyde 3-phosphate <=> Glycerone phosphate (R01015, EC 5.3.1.1). Catalysed by triosephosphate isomerase (TIM): Tpi (105281097).
6. D-Glyceraldehyde 3-phosphate <=> 3-Phospho-D-glyceroyl phosphate. D-Glyceraldehyde 3-phosphate + Orthophosphate + NAD+ <=> 3-Phospho-D-glyceroyl phosphate + NADH + H+ (R01061, EC 1.2.1.12). Catalysed by glyceraldehyde 3-phosphate dehydrogenase (phosphorylating): 105286573, 105287034.
7. 3-Phospho-D-glyceroyl phosphate <=> 3-Phospho-D-glycerate. ATP + 3-Phospho-D-glycerate <=> ADP + 3-Phospho-D-glyceroyl phosphate (R01512, EC 2.7.2.3). Catalysed by phosphoglycerate kinase: Pgk (105275449).
8. 3-Phospho-D-glycerate <=> 2-Phospho-D-glycerate. 2-Phospho-D-glycerate <=> 3-Phospho-D-glycerate (R01518, EC 5.4.2.11). Catalysed by 2,3-bisphosphoglycerate-dependent phosphoglycerate mutase: Pglym78 (105281770).
9. 2-Phospho-D-glycerate <=> Phosphoenolpyruvate. 2-Phospho-D-glycerate <=> Phosphoenolpyruvate + H2O (R00658, EC 4.2.1.11). Catalysed by enolase 1/2/3: 105276522, Eno (105283734).
10. Phosphoenolpyruvate => Pyruvate. ATP + Pyruvate <=> ADP + Phosphoenolpyruvate (R00200, EC 2.7.1.40). Catalysed by pyruvate kinase: 105281185.

[Pyruvate oxidation, pyruvate => acetyl-CoA (module M00307, complete in this genome)]
1. Pyruvate + Thiamin diphosphate => 2-(alpha-Hydroxyethyl)thiamine diphosphate. Pyruvate + Thiamin diphosphate <=> 2-(alpha-Hydroxyethyl)thiamine diphosphate + CO2 (R00014, EC 1.2.4.1). Catalysed by pyruvate dehydrogenase E1 component subunit alpha: 105275568, 105278439; pyruvate dehydrogenase E1 component subunit beta: 105283479, Pdhb (105284223).
2. 2-(alpha-Hydroxyethyl)thiamine diphosphate + Enzyme N6-(lipoyl)lysine <=> [Dihydrolipoyllysine-residue acetyltransferase] S-acetyldihydrolipoyllysine + Thiamin diphosphate (R03270, EC 1.2.4.1). Catalysed by pyruvate dehydrogenase E1 component subunit alpha: 105275568, 105278439; pyruvate dehydrogenase E1 component subunit beta: 105283479, Pdhb.
3. [Dihydrolipoyllysine-residue acetyltransferase] S-acetyldihydrolipoyllysine <=> Acetyl-CoA + Enzyme N6-(dihydrolipoyl)lysine. Acetyl-CoA + Enzyme N6-(dihydrolipoyl)lysine <=> CoA + [Dihydrolipoyllysine-residue acetyltransferase] S-acetyldihydrolipoyllysine (R02569, EC 2.3.1.12). Catalysed by pyruvate dehydrogenase E2 component (dihydrolipoyllysine-residue acetyltransferase): 105277797, muc (105286224).
* Alternative to steps 1-3: Pyruvate => Acetyl-CoA. Pyruvate + CoA + NAD+ <=> Acetyl-CoA + CO2 + NADH + H+ (R00209, EC 1.2.1.104). Catalysed by pyruvate dehydrogenase E1 component subunit alpha: 105275568, 105278439; pyruvate dehydrogenase E1 component subunit beta: 105283479, Pdhb; dihydrolipoyl dehydrogenase: 105274839; pyruvate dehydrogenase E2 component (dihydrolipoyllysine-residue acetyltransferase): 105277797, muc.
4. Enzyme N6-(dihydrolipoyl)lysine <=> Enzyme N6-(lipoyl)lysine. Enzyme N6-(dihydrolipoyl)lysine + NAD+ <=> Enzyme N6-(lipoyl)lysine + NADH + H+ (R07618, EC 1.8.1.4). Catalysed by dihydrolipoyl dehydrogenase: 105274839.

[Gluconeogenesis, oxaloacetate => fructose-6P (module M00003, partly present)]
1. Oxaloacetate => Phosphoenolpyruvate. GTP + Oxaloacetate <=> GDP + Phosphoenolpyruvate + CO2 (R00431, EC 4.1.1.32). Catalysed by phosphoenolpyruvate carboxykinase (GTP): 105280228. Alternatively: ITP + Oxaloacetate <=> IDP + Phosphoenolpyruvate + CO2 (R00726, EC 4.1.1.32). Catalysed by phosphoenolpyruvate carboxykinase (GTP): 105280228.
2. Phosphoenolpyruvate <=> 2-Phospho-D-glycerate. Reaction R00658 (105276522, Eno), as in step 9 of module M00001.
3. 2-Phospho-D-glycerate <=> 3-Phospho-D-glycerate. Reaction R01518 (Pglym78), as in step 8 of module M00001.
4. 3-Phospho-D-glycerate <=> 3-Phospho-D-glyceroyl phosphate. Reaction R01512 (Pgk), as in step 7 of module M00001.
5. 3-Phospho-D-glyceroyl phosphate <=> D-Glyceraldehyde 3-phosphate. Reaction R01061 (105286573, 105287034), as in step 6 of module M00001.
6. D-Glyceraldehyde 3-phosphate <=> Glycerone phosphate. Reaction R01015 (Tpi), as in step 5 of module M00001.
7. Glycerone phosphate + D-Glyceraldehyde 3-phosphate <=> D-Fructose 1,6-bisphosphate. Reaction R01068 (Ald1, 105274803), as in step 4 of module M00001.
8. D-Fructose 1,6-bisphosphate => D-Fructose 6-phosphate. Reaction R00762. No gene is listed for this step.

[Further reactions]
* alpha-D-Glucose <=> beta-D-Glucose (R01602, EC 5.1.3.3). Catalysed by aldose 1-epimerase: 105277320, 105277400, 105279929.
* beta-D-Glucose => beta-D-Glucose 6-phosphate. ATP + beta-D-Glucose <=> ADP + beta-D-Glucose 6-phosphate (R01600, EC 2.7.1.1). Catalysed by hexokinase: 105275433, Hex-A.
* beta-D-Glucose <=> beta-D-Glucose 6-phosphate. beta-D-Glucose + ADP <=> beta-D-Glucose 6-phosphate + AMP (R09086, EC 2.7.1.147). Catalysed by ADP-dependent glucokinase: 105280856.
* alpha-D-Glucose 6-phosphate <=> beta-D-Glucose 6-phosphate (R02739, EC 5.1.3.15, 5.3.1.9). Catalysed by glucose-6-phosphate 1-epimerase: 105276890; glucose-6-phosphate isomerase: Pgi.
* alpha-D-Glucose 6-phosphate <=> beta-D-Fructose 6-phosphate (R02740, EC 5.3.1.9). Catalysed by glucose-6-phosphate isomerase: Pgi.
* 2,3-Bisphospho-D-glycerate => 2-Phospho-D-glycerate. 2,3-Bisphospho-D-glycerate + H2O <=> 2-Phospho-D-glycerate + Orthophosphate (R09532, EC 3.1.3.80). Catalysed by multiple inositol-polyphosphate phosphatase / 2,3-bisphosphoglycerate 3-phosphatase: 105279692, 105279919, 105284872.
* Acetate => Acetyl-CoA. ATP + Acetate + CoA <=> AMP + Diphosphate + Acetyl-CoA (R00235, EC 6.2.1.1). Catalysed by acetyl-CoA synthetase: AcCoAS (105276523).
* Acetaldehyde <=> Acetate. Acetaldehyde + NAD+ + H2O <=> Acetate + NADH + H+ (R00710, EC 1.2.1.3). Catalysed by aldehyde dehydrogenase (NAD+): 105282183, Aldh (105282867); aldehyde dehydrogenase family 7 member A1: Aldh7A1 (105285166).
* (S)-Lactate <=> Pyruvate. (S)-Lactate + NAD+ <=> Pyruvate + NADH + H+ (R00703, EC 1.1.1.27). Catalysed by L-lactate dehydrogenase: 105282762, 105282784, 105282786.
* Ethanol <=> Acetaldehyde. Ethanol + NADP+ <=> Acetaldehyde + NADPH + H+ (R00746, EC 1.1.1.2). Catalysed by alcohol dehydrogenase (NADP+): 105279449, 105279450, 113561448.
* Ethanol <=> Acetaldehyde. Ethanol + NAD+ <=> Acetaldehyde + NADH + H+ (R00754, EC 1.1.1.1). Catalysed by S-(hydroxymethyl)glutathione dehydrogenase / alcohol dehydrogenase: Fdh (105286479).
* D-Glucose 1-phosphate <=> alpha-D-Glucose 6-phosphate (R00959, EC 5.4.2.2). Catalysed by phosphoglucomutase: Pgm1 (105281053); phosphoglucomutase / phosphopentomutase: Pgm2a (105280408).

[Modules complete in this genome]
* Glycolysis, core module involving three-carbon compounds (M00002)
* Glycolysis (Embden-Meyerhof pathway), glucose => pyruvate (M00001)
* Pyruvate oxidation, pyruvate => acetyl-CoA (M00307)
